Organism: Cinclus mexicanus. Proteins placed by automatic annotation (unreviewed entries).

Member. Genes: Acot11 (CINMEX_R08993, A0A7L2JH99)
  butanoyl-CoA + H2O = butanoate + CoA + H(+) [RHEA:40111]
Other members. Genes: Tmem189 (CINMEX_R12788, A0A7L2J0A9)

Pathway: fatty acid metabolism (lipid metabolism) in Cinclus mexicanus.
